Menaquinone biosynthesis in Certhia brachydactyla

Class: Quinol/quinone metabolism. Proteins placed by automatic annotation (unreviewed entries).

Member: 4-hydroxybenzoate polyprenyltransferase (EC 2.5.1.39). Genes: Ubiad1 (CERBRA_R09204, A0A7L1W858)
  menadiol + (2E,6E,10E)-geranylgeranyl diphosphate = menaquinol-4 + diphosphate [RHEA:74083]
  all-trans-decaprenyl diphosphate + 4-hydroxybenzoate = 4-hydroxy-3-(all-trans-decaprenyl)benzoate + diphosphate [RHEA:44564]
